Bipolaris sorokiniana CarveFungi after stoichiometry correction (JorgeAEP/JorgeEspejel_MasterThesis), a genome-scale metabolic model of Bipolaris sorokiniana: subsystems with one or two reactions
The model file names no subsystems; reactions are grouped by the subsystem or pathway that their identifiers have in BiGG, VMH, KEGG or MetaCyc, so a group may be only a fragment of its pathway.

ethylene glycol biosynthesis (engineered)
- glycolaldehyde + H+ + NADPH(4-) ⇌ ethylene glycol + NADP(3-) in the cytosol. ethylene glycol dehydrogenase (1.1.1.2), encoded by XP_007701008.1 or XP_007694504.1 or XP_007700670.1 or XP_007700962.1.

superpathway of ergosterol biosynthesis I
- H+ + NADPH(4-) + zymosterone ⇌ NADP(3-) + zymosterol in the endoplasmic reticulum. (1.1.1.270), encoded by XP_007695417.1.
- 2 2-trans,6-trans-farnesyl diphosphate(3-) + H+ + NADPH(4-) → NADP(3-) + 2 diphosphate(3-) + squalene in the endoplasmic reticulum. squalene synthase (2.5.1.21), encoded by XP_007698345.1.

formaldehyde oxidation II (glutathione-dependent)
- S-(hydroxymethyl)glutathione(1-) + NADP(3-) ⇌ S-formylglutathionate(1-) + H+ + NADPH(4-) in the cytosol. S-(hydroxymethyl)glutathione:NADP+ oxidoreductase (1.1.1.284), encoded by XP_007705308.1.

heterolactic fermentation
- 6-phosphonatooxy-D-gluconate + NAD(1-) → carbon dioxide + NADH(2-) + D-ribulose 5-phosphate in the cytosol. 6-phospho-D-gluconate:NAD+ 2-oxidoreductase (decarboxylating) (1.1.1.343), encoded by XP_007694795.1 or XP_007697525.1.

Butanoate metabolism
- (R)-acetoin + H+ + NADH(2-) ⇌ (R,R)-butane-2,3-diol + NAD(1-) in the cytosol. (R.R)-Butane-2.3-diol:NAD+ oxidoreductase (1.1.1.4), encoded by XP_007699516.1 or XP_007694505.1.
- meso-butane-2,3-diol + NAD(1-) ⇌ (R)-acetoin + H+ + NADH(2-) in the cytosol. (R,R)-Butane-2,3-diol:NAD+ oxidoreductase (EC 1.1.1.4), encoded by XP_007699516.1 or XP_007694505.1.

superpathway of branched chain amino acid biosynthesis
- (S)-2-acetolactate + NADPH(4-) → (R)-2,3-dihydroxy-3-methylbutanoate + NADP(3-) in the mitochondrion. (R)-2.3-dihydroxy-3-methylbutanoate:NADP+ oxidoreductase (isomerizing) (1.1.1.86|1.1.1.383), encoded by XP_007695909.1.

Linoleic acid metabolism
- (9Z,12Z)-linoleate + dioxygen + H+ → 8(R)-HPODE in the cytosol. linoleate:oxygen (8R)-oxidoreductase (1.13.11.60), encoded by XP_007694104.1.
- 8(R)-HPODE → 5S,8R-DiHODE in the cytosol. (8R.9Z.12Z)-8-hydroperoxyoctadeca-9.12-dienoate hydroxymutase [(5S.8R.9Z.12Z)-5.8-dihydroxyoctadeca-9.12-dienoate-forming] (5.4.4.5), encoded by XP_007694104.1.

Ascorbate and aldarate metabolism
- myo-Inositol + dioxygen → D-glucopyranuronate + water + H+ in the cytosol. myo-Inositol:oxygen oxidoreductase (1.13.99.1), encoded by XP_007694674.1.

Styrene degradation
- (2-hydroxyphenyl)acetate + H+ + NADH(2-) + dioxygen → water + homogentisate + NAD(1-) in the cytosol. (1.14.13.-), no gene assigned.

pyruvate fermentation to acetate and lactate I
- coenzyme A(4-) + NAD(1-) + pyruvate → acetyl-CoA(4-) + carbon dioxide + NADH(2-) in the mitochondrion. pyruvate:NAD+ 2-oxidoreductase (CoA-acetylating) (1.2.4.1|1.8.1.4|2.3.1.12), encoded by XP_007701898.1.

superpathway of cytosolic glycolysis (plants), pyruvate dehydrogenase and TCA cycle
- 2-oxoglutarate + coenzyme A(4-) + NAD(1-) → carbon dioxide + NADH(2-) + succinyl-CoA in the mitochondrion. 2-Oxoglutarate dehydrogenase complex (1.2.4.2|1.8.1.4|2.3.1.40.5) (EC 2.3.1.61), encoded by XP_007696167.1.

Tyrosine metabolism
- H+ + L-tyrosine zwitterion → carbon dioxide + tyraminium(1+) in the cytosol. L-tyrosine carboxy-lyase (tyramine-forming) (4.1.1.25|4.1.1.28), encoded by XP_007705447.1.
- water + dioxygen + tyraminium(1+) → (4-hydroxyphenyl)acetaldehyde + hydrogen peroxide + ammonium in the cytosol. Tyramine:oxygen oxidoreductase(deaminating)(flavin-containing) (1.4.3.4|1.4.3.21|1.4.9.2), encoded by XP_007701695.1.

Synthesis and degradation of ketone bodies
- acetoacetyl-CoA(4-) + acetyl-CoA(4-) + water → coenzyme A(4-) + H+ + (S)-3-hydroxy-3-methylglutaryl-CoA in the cytosol. acetyl-CoA:acetoacetyl-CoA C-acetyltransferase (thioester-hydrolysing. carboxymethyl-forming) (2.3.3.10), encoded by XP_007703205.1.

N-Glycan biosynthesis
- dolichyl phosphate + GDP-alpha-D-mannose(2-) → dolichyl D-mannosyl phosphate + GDP(3-) + 2 H+ in the cytosol. GDPmannose:dolichyl-phosphate O-D-mannosyltransferase (2.4.1.83), encoded by XP_007703138.1.

ubiquinol-6 bypass biosynthesis (eukaryotic)
- 3,4-dihydroxybenzoate + all-trans-hexaprenyl diphosphate → 3-hexaprenyl-4,5-dihydroxybenzoate + diphosphate(3-) in the mitochondrion. (2.5.1.-), no gene assigned.
- vanillate + H+ + all-trans-hexaprenyl diphosphate → 3-hexaprenyl-4-hydroxy-5-methoxybenzoate + diphosphate(3-) in the mitochondrion. (2.5.1.-), no gene assigned.

sedoheptulose bisphosphate bypass
- ATP(4-) + sedoheptulose 7-phosphate(2-) → ADP(3-) + H+ + sedoheptulose 1,7-bisphosphate(4-) in the cytosol. phosphofructokinase (2.7.1.11), encoded by XP_007703190.1.

Taurine and hypotaurine metabolism
- acetate + ATP(4-) → acetyl phosphate(2-) + ADP(3-) in the cytosol. ATP:acetate phosphotransferase (2.7.2.1|2.7.2.15), encoded by XP_007700449.1.
- L-cysteate(1-) + H+ → taurine zwitterion + carbon dioxide in the cytosol. 3-Sulfo-L-alanine carboxy-lyase (taurine-forming) (4.1.1.15), encoded by XP_007705688.1 or XP_007694659.1.

inositol diphosphates biosynthesis
- ATP(4-) + H+ + 1-diphospho-1D-myo-inositol 2,3,4,5,6-pentakisphosphate(13-) → ADP(3-) + 1,5-bis(diphospho)-1D-myo-inositol 2,3,4,6-tetrakisphosphate(13-) in the cytosol. ATP:1D-myo-inositol 1-diphosphate 2.3.4.5.6-pentakisphosphate 5-phosphotransferase (2.7.4.21), encoded by XP_007702825.1.

NAD/NADH phosphorylation and dephosphorylation
- water + NADPH(4-) → NADH(2-) + hydrogenphosphate in the cytosol. (3.1.3.-), no gene assigned.

tRNA splicing I
- ADP-D-ribose 1',2'-cyclic phosphate(3-) + water → ADP ribose 1''-phosphate + H+ in the cytosol. phosphohydrolase (3.1.4.-), no gene assigned.

superpathway of chorismate metabolism
- GTP(4-) + water → 7,8-dihydroneopterin 3'-triphosphate(4-) + formate + H+ in the cytosol. GTP 7,8-8,9-dihydrolase(3.5.4.16), encoded by XP_007696808.1.

(aminomethyl)phosphonate degradation
- water + diphosphate(3-) → H+ + 2 hydrogenphosphate in the mitochondrion. diphosphate phosphohydrolase (3.6.1.1), encoded by XP_007696717.1.
- water + diphosphate(3-) → H+ + 2 hydrogenphosphate in the endoplasmic reticulum. diphosphate phosphohydrolase (3.6.1.1), encoded by XP_007696717.1.

pyruvate fermentation to ethanol II
- H+ + pyruvate → acetaldehyde + carbon dioxide in the cytosol. pyruvate carboxy-lyase (acetaldehyde-forming) (4.1.1.1), encoded by XP_007705293.1 or XP_007696401.1.

pyruvate fermentation to acetoin III
- acetaldehyde + H+ + pyruvate → (R)-acetoin + carbon dioxide in the cytosol. pyruvate decarboxylase facilitated (4.1.1.1), encoded by XP_007705293.1 or XP_007696401.1.

C5-Branched dibasic acid metabolism
- cis-aconitate(3-) + H+ → carbon dioxide + itaconate(2-) in the cytosol. cis-Aconitate carboxy-lyase (4.1.1.6), encoded by XP_007694446.1.
- glyoxylate + water + propionyl-CoA(4-) → (R)-2-hydroxyglutarate + coenzyme A(4-) + H+ in the cytosol. propanoyl-CoA:glyoxylate C-propanoyltransferase (thioester-hydrolysing. 2-carboxyethyl-forming);2-hydroxyglutarate glyoxylate-lyase (CoA-propanoylating) (2.3.3.11), no gene assigned.

Diterpenoid biosynthesis
- geranylgeranyl diphosphate(3-) → ent-copalyl diphosphate in the cytosol. ent-copalyl-diphosphate lyase (5.5.1.13), encoded by XP_007706027.1.
- ent-copalyl diphosphate → ent-kaurene + diphosphate(3-) in the cytosol. ent-copalyl-diphosphate diphosphate-lyase (4.2.3.19), encoded by XP_007706027.1.

Streptomycin biosynthesis
- alpha-D-glucose 6-phosphate(2-) → 1D-myo-inositol 1-phosphate in the cytosol. 1D-myo-inositol-3-phosphate lyase (isomerizing) (5.5.1.4), encoded by XP_007699586.1.

Caprolactam degradation
- adipate(2-) + ATP(4-) + coenzyme A(4-) → adipoyl-CoA(5-) + AMP(2-) + diphosphate(3-) in the mitochondrion. adipate-CoA ligase (6.2.1.-), no gene assigned.

L-tryptophan degradation XI (mammalian, via kynurenine)
- 4-(2-aminophenyl)-2,4-dioxobutanoate → water + kynurenate in the cytosol. spontaneous reaction, no gene assigned.

Furfural degradation
- 2,5-furandimethanol + NAD(1-) ⇌ 5-hydroxymethylfurfural + H+ + NADH(2-) in the cytosol. hydroxymethylfurfural reductase (1.1.1.-), no gene assigned.

Valine, leucine and isoleucine degradation
- (S)-methylmalonate semialdehyde + H+ + NADH(2-) → (S)-3-hydroxyisobutyrate + NAD(1-) in the mitochondrion. 3-Hydroxy-2-methylpropanoate:NAD+ oxidoreductase (1.1.1.31|1.1.1.35), encoded by XP_007706034.1.
- (S)-methylmalonate semialdehyde + coenzyme A(4-) + NAD(1-) → propionyl-CoA(4-) + carbon dioxide + NADH(2-) in the cytosol. (S)-Methylmalonate semialdehyde:NAD+ oxidoreductase (CoA-propanoylating) (1.2.1.27), encoded by XP_007701531.1.

Dioxin degradation
- 2 H+ + NADH(2-) + dioxygen + salicylate → Catechol + carbon dioxide + water + NAD(1-) in the cytosol. salicylate.NADH:oxygen oxidoreductase (1-hydroxylating. decarboxylating) (1.14.13.1), encoded by XP_007700872.1.

Aminobenzoate degradation
- Phenol + H+ + NADPH(4-) + dioxygen → Catechol + water + NADP(3-) in the cytosol. phenol.NADPH:oxogen oxidoreductase (2-hydroxylating) (1.14.13.7), encoded by XP_007701173.1 or XP_007699257.1.

Benzoate degradation
- benzoate(1-) + NADPH(4-) + dioxygen + H+ → 3-hydroxybenzoate + NADP(3-) + water in the cytosol. benzoate.[reduced NADPH---hemoprotein reductase]:oxygen oxidoreductase (4-hydroxylating) (1.14.14.92), encoded by XP_007701331.1.

guaiacol biosynthesis
- S-adenosyl-L-methionine zwitterion + Catechol ⇌ guaiacol + S-adenosyl-L-homocysteine zwitterion + 2 H+ in the cytosol. S-adenosyl-L-methionine:catechol O-methyltransferase (2.1.1.6), encoded by XP_007702466.1.

firefly bioluminescence
- hydroquinone + alpha-D-glucose → arbutin + water in the cytosol. (3.2.1.21), encoded by XP_007697019.1.

beta-alanine biosynthesis II
- ATP(4-) + coenzyme A(4-) + propionate → AMP(2-) + propionyl-CoA(4-) + diphosphate(3-) in the cytosol. Propanoate:CoA ligase (AMP-forming) (6.2.1.1|6.2.1.17), encoded by XP_007697542.1.

formaldehyde assimilation I (serine pathway)
- water + (6R)-5,10-methylenetetrahydrofolate(2-) → formaldehyde + (6S)-5,6,7,8-tetrahydrofolate in the cytosol. spontaneous 1 0 0 0 0 1 0 0 0 0 1 0 0 0 0 1 0 0 0 0 1 0 0 0 0, no gene assigned.